Lipid metabolism > fatty acid biosynthesis > plastidial fatty acid synthase (ptFAS) system > termination of fatty acid chains > palmitoyl-ACP thioesterase (FATB)
Triticum dicoccoides, MapMan bin assignment (PLAZA 5.0)

Identifier: 5.1.4.7.2
Parent bin: Lipid metabolism > fatty acid biosynthesis > plastidial fatty acid synthase (ptFAS) system > termination of fatty acid chains

Genes assigned to this bin (4):
LOC119287811, LOC119329540, TRIDC7AG051970, TRIDC7BG041880
